Mycolic acid biosynthesis - Aliivibrio salmonicida
KEGG pathway vsa00074
Organism: Aliivibrio salmonicida (Prokaryotes > Bacteria > other Gammaproteobacteria > Aliivibrio)
Derived from the reference map by orthology, which does not show that the pathway is active here.
Class: Metabolism > Lipid metabolism

## Reactions
  Malonyl-CoA + Acyl-carrier protein => Malonyl-[acyl-carrier protein]. Malonyl-CoA + Acyl-carrier protein <=> CoA + Malonyl-[acyl-carrier protein] (R01626, EC 2.3.1.39). Catalysed by [acyl-carrier-protein] S-malonyltransferase: fabD (VSAL_I2240).
  Apo-[acyl-carrier protein] => Acyl-carrier protein. CoA + Apo-[acyl-carrier protein] <=> Adenosine 3',5'-bisphosphate + Acyl-carrier protein (R01625, EC 2.7.8.7). Catalysed by holo-[acyl-carrier protein] synthase: acpS (VSAL_I2521).
